Cysteine and methionine metabolism in unclassified Lachnospiraceae (metagenomic species pangenome msp_1020)
Subsystem of Gut microbiome atlas model msp_1020, a genome-scale metabolic model of unclassified Lachnospiraceae (metagenomic species pangenome msp_1020). It holds 34 reactions.
The model file names no subsystems; reactions are grouped by the subsystem or pathway that their identifiers have in BiGG, VMH, KEGG or MetaCyc, so a group may be only a fragment of its pathway.

1. serine O-acetyltransferase, EC 2.3.1.30
   Acetyl-CoA + L-Serine → CoA + O-Acetyl-L-serine  (cytosol)

2. O3-Acetyl-L-serine acetate-lyase (adding hydrogen sulfide), EC 2.5.1.47, 2.5.1.65, 4.2.99.8
   H2S + O-Acetyl-L-serine → Acetate + H+ + L-Cysteine  (cytosol)

3. O-Acetyl-L-homoserine succinate-lyase (adding cysteine), EC 2.5.1.49, 4.2.99.9
   L-Cysteine + O-Acetyl-L-homoserine ⇌ Acetate + Cystathionine  (cytosol)

4. L-Cysteine L-homocysteine-lyase (deaminating), EC 4.1.99.1, 4.4.1.1, 4.4.1.8
   H2O + L-Cysteine → NH3 + Pyruvate + H2S  (cytosol)

5. L-Cystine Lysteine-lyase (deaminating), EC 4.4.1.1, 4.4.1.8
   H2O + L-Cystine ⇌ NH3 + Pyruvate + Thiocysteine  (cytosol)

6. O-Acetyl-L-homoserine acetate-lyase (adding methanethiol), EC 2.5.1.49, 4.2.99.8, 4.2.99.10
   H2S + O-Acetyl-L-homoserine → Acetate + H+ + Homocysteine  (cytosol)

7. S-Adenosyl-L-homocysteine hydrolase, EC 3.3.1.1
   Adenosine + Homocysteine → H2O + S-Adenosyl-homocysteine  (cytosol)

8. S-Adenosyl-L-homocysteine homocysteinylribohydrolase, EC 3.2.2.9
   H2O + S-Adenosyl-homocysteine ⇌ Adenine + S-Ribosylhomocysteine  (cytosol)

9. Methylthioadenosine methylthioribohydrolase, EC 3.2.2.16, 3.2.2.9
   H2O + 5-Methylthioadenosine ⇌ Adenine + 5-Methylthio-D-ribose  (cytosol)

10. 5'-Methylthioadenosine:orthophosphate, EC 2.4.2.28
   Phosphate + H+ + 5-Methylthioadenosine ⇌ Adenine + methylthioribose-1-phosphate  (cytosol)

11. 5-Methylthio-5-deoxy-D-ribose-1-phosphate ketol-isomerase, EC 5.3.1.23
   methylthioribose-1-phosphate ⇌ methylthioribulose-1-phosphate  (cytosol)

12. S-Methyl-5-thio-D-ribulose-1-phosphate hydro-lyase, EC 4.2.1.109
   methylthioribulose-1-phosphate → H2O + 2,3-diketo5-methylthio-1-phosphopentane  (cytosol)

13. 2,3-diketo-5-methylthiopentyl-1-phosphate enolase, EC 3.1.3.77
   2,3-diketo5-methylthio-1-phosphopentane ⇌ H+ + 2-Hydroxy-3-keto-5-methylthiopentenyl-1-phosphate  (cytosol)

14. 2-hydroxy-3-keto-5-methylthiopentenyl-1-phosphate phophatase, EC 3.1.3.77
   H2O + 2-Hydroxy-3-keto-5-methylthiopentenyl-1-phosphate → Phosphate + H+ + 1,2-dihydroxy-3-keto-5-methylthiopentene  (cytosol)

15. 1,2-dihydroxy-5-(methylthio)pent-1-en-3-one:oxygen oxidoreductase, EC 1.13.11.54
   O2 + 1,2-dihydroxy-3-keto-5-methylthiopentene → Formate + H+ + 4-methylthio 2-oxobutyrate  (cytosol)

16. 2-keto-4-methylthiobutyrate transamination, EC 2.6.1.5, 2.6.1.57
   L-Glutamate + 4-methylthio 2-oxobutyrate ⇌ 2-Oxoglutarate + L-Methionine  (cytosol)

17. L-Cysteine:2-oxoglutarate aminotransferase, EC 2.6.1.3, 2.6.1.1
   2-Oxoglutarate + L-Cysteine ⇌ L-Glutamate + Mercaptopyruvate  (cytosol)

18. L-Cysteate:2-oxoglutarate aminotransferase, EC 2.6.1.1
   2-Oxoglutarate + L-Cysteate ⇌ L-Glutamate + 3-Sulfopyruvate  (cytosol)

19. 3-Sulfino-L-alanine:2-oxoglutarate aminotransferase, EC 2.6.1.1
   L-Glutamate + 3-Sulfinopyruvate → 2-Oxoglutarate + 3-Sulfinoalanine  (cytosol)

20. 3-Mercaptolactate:NAD+ oxidoreductase, EC 1.1.1.27
   NADH + H+ + Mercaptopyruvate → NAD + 3-Mercaptolactate  (cytosol)

21. ATP:L-methione S-adenosyltransferase, EC 2.5.1.6
   H2O + ATP + L-Methionine ⇌ Phosphate + PPi + S-Adenosyl-L-methionine  (cytosol)

22. S-Adenosyl-L-methionine carboxy-lyase, EC 4.1.1.50
   S-Adenosyl-L-methionine + H+ → CO2 + S-Adenosylmethioninamine  (cytosol)

23. S-Adenosylmethioninamine:putrescine 3-aminopropyltransferase, EC 2.5.1.16
   Putrescine + S-Adenosylmethioninamine → H+ + 5-Methylthioadenosine + Spermidine  (cytosol)

24. S-Adenosyl-L-methionine:DNA (cytosine-5-)-methyltransferase, EC 2.1.1.37
   S-Adenosyl-L-methionine + DNA cytosine → S-Adenosyl-homocysteine + H+ + DNA 5-methylcytosine  (cytosol)

25. L-Methionine methanethiol-lyase (deaminating), EC 4.4.1.11
   H2O + L-Methionine ⇌ NH3 + 2-Oxobutyrate + MTTL  (cytosol)

26. 5-Methyltetrahydrofolate:L-homocysteine S-methyltransferase, EC 2.1.1.13, 2.1.1.14
   5-Methyltetrahydrofolate + Homocysteine → L-Methionine + Tetrahydrofolate  (cytosol)

27. 5-Methyltetrahydropteroyltri-L-glutamate:L-homocysteine, EC 2.1.1.14
   5-Methyltetrahydropteroyltri-L-glutamate + Homocysteine → L-Methionine + Tetrahydropteroyltri-L-glutamate  (cytosol)

28. O-Succinyl-L-homoserine succinate-lyase (adding cysteine), EC 2.5.1.48, 4.2.99.9, 2.5.1.-
   H2S + O-Succinyl-L-homoserine → Succinate + H+ + Homocysteine  (cytosol)

29. L-Serine hydro-lyase (deaminating), EC 4.3.1.17
   L-Serine ⇌ H2O + Dehydroalanine  (cytosol)

30. Acetyl-CoA:L-homoserine O-acetyltransferase, EC 2.3.1.31
   Acetyl-CoA + L-Homoserine → CoA + O-Acetyl-L-homoserine  (cytosol)

31. O-Acetyl-L-homoserine acetate-lyase (adding methanethiol), EC 2.5.1.49
   H2S2O3 + O-Acetyl-L-homoserine + trdrd → Acetate + Sulfite + Homocysteine + trdox  (cytosol)

32. Succinyl-CoA:L-homoserine O-succinyltransferase, EC 2.3.1.46
   Succinyl-CoA + L-Homoserine → CoA + O-Succinyl-L-homoserine  (cytosol)

33. O-Succinyl-L-homoserine succinate-lyase (adding cysteine), EC 2.5.1.48, 4.2.99.9
   H2O + O-Succinyl-L-homoserine → NH3 + Succinate + H+ + 2-Oxobutyrate  (cytosol)

34. L-methionine:oxidized-thioredoxin S-oxidoreductase, EC 1.8.4.13, 1.8.4.14
   L-Methionine S-oxide + trdrd → H2O + L-Methionine + trdox  (cytosol)